One subsystem of AGORA2 Klebsiella oxytoca ERR2221348, a genome-scale metabolic model of Klebsiella oxytoca ERR2221348, version 2.01: 29 reactions and 30 genes.
Reactions are grouped by the subsystem they have in other AGORA2 strains.

1. (R)-2,3-Dihydroxy-3-methylpentanoate:NADP+ oxidoreductase, EC 1.1.1.86
   (R)-2,3-Dihydroxy-3-methylpentanoate + NADP+ ⇌ (R)-3-Hydroxy-3-methyl-2-oxopentanoate + H+ + NADPH  (cytoplasm)
   Genes: ERR2221348.contigs.RAST.CDS.1048
   MetaNetX MNXR83171

2. (S)-2-Aceto-2-hydroxybutanoate isomerase, EC 1.1.1.86, 5.4.99.3
   (S)-2-Aceto-2-hydroxybutanoate ⇌ (R)-3-Hydroxy-3-methyl-2-oxopentanoate  (cytoplasm)
   Genes: ERR2221348.contigs.RAST.CDS.1048
   MetaNetX MNXR76597

3. acyl-CoA dehydrogenase (Isobutiryl-CoA), EC 1.3.8.1
   2 isobutyryl-CoA(4-) + O2 → 2 2-Methylprop-2-enoyl-CoA + 2 H2O  (cytoplasm)
   Genes: ERR2221348.contigs.RAST.CDS.3883 or ERR2221348.contigs.RAST.CDS.433
   MetaNetX MNXR428

4. dihydroxy-acid dehydratase (2,3-dihydroxy-3-methylbutanoate), EC 4.2.1.9
   (R)-2,3-Dihydroxy-3-methylbutanoate → 3-methyl-2-oxobutanoate + H2O  (cytoplasm)
   Genes: ERR2221348.contigs.RAST.CDS.1044
   MetaNetX MNXR68691

5. 3-methyl-2-oxobutanoate synthase, EC 2.3.3.13, 4.1.3.12
   3-Carboxy-3-hydroxy-4-methylpentanoate + CoA + H+ ⇌ 3-methyl-2-oxobutanoate + Acetyl-CoA + H2O  (cytoplasm)
   Genes: ERR2221348.contigs.RAST.CDS.3383 or ERR2221348.contigs.RAST.CDS.3234
   MetaNetX MNXR3135

6. Valine Transaminase, EC 2.6.1.42, 2.6.1.6
   2-Oxoglutarate + L-valine ⇌ 3-methyl-2-oxobutanoate + L-glutamate  (cytoplasm)
   Genes: ERR2221348.contigs.RAST.CDS.1043
   KEGG R01214; MetaNetX MNXR96230

7. Valine-pyruvate aminotransferase, reversible, EC 2.6.1.66
   Pyruvate + L-valine ⇌ 3-methyl-2-oxobutanoate + L-alanine  (cytoplasm)
   Genes: ERR2221348.contigs.RAST.CDS.250
   MetaNetX MNXR5342

8. Isoleucine Transaminase, EC 2.6.1.42
   2-Oxoglutarate + L-isoleucine ⇌ 3-methyl-2-oxopentanoate + L-glutamate  (cytoplasm)
   Genes: ERR2221348.contigs.RAST.CDS.1043
   Rhea 24804; KEGG R02199; MetaNetX MNXR96228

9. 2-oxoisovalerate dehydrogenase (acylating; 3-methyl-2-oxopentanoate), EC 1.2.1.25
   3-methyl-2-oxopentanoate + CoA + NAD+ → 2-methylbutanoyl-CoA(4-) + CO2 + NADH  (cytoplasm)
   MetaNetX MNXR79602

10. (S)-2-methylbutanoyl-CoA:oxygen 2,3-oxidoreductase, EC 1.3.8.1
   2 2-methylbutanoyl-CoA(4-) + O2 → 2 2-methylcrotonoyl-CoA(4-) + 2 H2O  (cytoplasm)
   Genes: ERR2221348.contigs.RAST.CDS.433 or ERR2221348.contigs.RAST.CDS.3883
   MetaNetX MNXR79601

11. Leucine Transaminase, EC 2.6.1.42, 2.6.1.6, 2.6.1.67
   2-Oxoglutarate + L-leucine ⇌ 4-methyl-2-oxopentanoate + L-glutamate  (cytoplasm)
   Genes: ERR2221348.contigs.RAST.CDS.1043
   Rhea 18324; KEGG R01090; MetaNetX MNXR96229

12. 2-oxoisovalerate dehydrogenase (acylating; 4-methyl-2-oxopentaoate), EC 1.2.1.25
   4-methyl-2-oxopentanoate + CoA + NAD+ ⇌ CO2 + Isovaleryl-CoA + NADH  (cytoplasm)
   MetaNetX MNXR3955

13. Dihydroxy-acid dehydratase (2,3-dihydroxy-3-methylpentanoate), EC 4.2.1.9
   (R)-2,3-Dihydroxy-3-methylpentanoate → 3-methyl-2-oxopentanoate + H2O  (cytoplasm)
   Genes: ERR2221348.contigs.RAST.CDS.1044
   MetaNetX MNXR79704

14. 3 hydroxyisobutyrate dehydrogenase, EC 1.1.1.31
   3-hydroxy-2-methylpropanoate + NAD+ → 2-methyl-3-oxopropanoate + H+ + NADH  (cytoplasm)
   Genes: ERR2221348.contigs.RAST.CDS.1125 or ERR2221348.contigs.RAST.CDS.5261
   MetaNetX MNXR2960

15. methylmalonate-semialdehyde dehydrogenase, EC 1.2.1.27
   2-methyl-3-oxopropanoate + CoA + NAD+ → CO2 + NADH + Propanoyl-CoA  (cytoplasm)
   Genes: ERR2221348.contigs.RAST.CDS.2145 or ERR2221348.contigs.RAST.CDS.2194
   MetaNetX MNXR3609

16. 3-isopropylmalate dehydrogenase (EC 1.1.1.85)
   3-Carboxy-2-hydroxy-4-methylpentanoate + NAD+ ⇌ 3-Carboxy-4-methyl-2-oxopentanoate + H+ + NADH  (cytoplasm)
   Genes: ERR2221348.contigs.RAST.CDS.3384
   MetaNetX MNXR3132

17. 3-isopropylmalate dehydratase, EC 4.2.1.33
   3-Carboxy-2-hydroxy-4-methylpentanoate ⇌ 2-Isopropylmaleate + H2O  (cytoplasm)
   Genes: ERR2221348.contigs.RAST.CDS.3386 or ERR2221348.contigs.RAST.CDS.3385 or (ERR2221348.contigs.RAST.CDS.3385 and ERR2221348.contigs.RAST.CDS.3386)
   MetaNetX MNXR3134

18. 2-isopropylmalate hydratase, EC 4.2.1.33
   2-Isopropylmaleate + H2O ⇌ 3-Carboxy-3-hydroxy-4-methylpentanoate  (cytoplasm)
   Genes: ERR2221348.contigs.RAST.CDS.3386 or ERR2221348.contigs.RAST.CDS.3385 or (ERR2221348.contigs.RAST.CDS.3386 and ERR2221348.contigs.RAST.CDS.3385)
   MetaNetX MNXR3133

19. ketol-acid reductoisomerase (2,3-dihydroxy-3-methylbutanoate), EC 1.1.1.86
   (R)-2,3-Dihydroxy-3-methylbutanoate + NADP+ ⇌ (S)-2-Acetolactate + H+ + NADPH  (cytoplasm)
   Genes: ERR2221348.contigs.RAST.CDS.1048
   MetaNetX MNXR69294

20. 2-Acetolactate pyruvate-lyase (carboxylating), EC 2.2.1.6
   (S)-2-Acetolactate + Thiamine diphosphate ⇌ Hydroxy ethyl Thiamin diphosphate + Pyruvate  (cytoplasm)
   Genes: ((ERR2221348.contigs.RAST.CDS.3379 or ERR2221348.contigs.RAST.CDS.1042 or ERR2221348.contigs.RAST.CDS.1898) and (ERR2221348.contigs.RAST.CDS.3380 or ERR2221348.contigs.RAST.CDS.1899 or ERR2221348.contigs.RAST.CDS.1041)) or ERR2221348.contigs.RAST.CDS.3916
   MetaNetX MNXR70454

21. (S)-2-Aceto-2-hydroxybutanoate pyruvate-lyase (carboxylating), EC 2.2.1.6
   2-Oxobutanoate + Hydroxy ethyl Thiamin diphosphate ⇌ (S)-2-Aceto-2-hydroxybutanoate + Thiamine diphosphate  (cytoplasm)
   Genes: (ERR2221348.contigs.RAST.CDS.3379 or ERR2221348.contigs.RAST.CDS.1898 or ERR2221348.contigs.RAST.CDS.1042) and (ERR2221348.contigs.RAST.CDS.1899 or ERR2221348.contigs.RAST.CDS.3380 or ERR2221348.contigs.RAST.CDS.1041)
   MetaNetX MNXR79679

22. pyruvatethiamin diphosphate acetaldehydetransferase, EC 2.2.1.6
   H+ + Pyruvate + Thiamine diphosphate → CO2 + Hydroxy ethyl Thiamin diphosphate  (cytoplasm)
   Genes: ERR2221348.contigs.RAST.CDS.5247 or ((ERR2221348.contigs.RAST.CDS.1041 or ERR2221348.contigs.RAST.CDS.3380 or ERR2221348.contigs.RAST.CDS.1899) and (ERR2221348.contigs.RAST.CDS.1898 or ERR2221348.contigs.RAST.CDS.1042 or ERR2221348.contigs.RAST.CDS.3379)) or ERR2221348.contigs.RAST.CDS.3916 or ERR2221348.contigs.RAST.CDS.3343
   MetaNetX MNXR73600

23. Lipoamide synthase, EC 1.2.4.1
   S-Acetyldihydrolipoamide + Thiamine diphosphate → Hydroxy ethyl Thiamin diphosphate + lipoamide  (cytoplasm)
   Genes: ERR2221348.contigs.RAST.CDS.3343
   MetaNetX MNXR79609

24. (S)-2-Acetolactate isomerase, EC 5.4.99.3, 1.1.1.86
   (S)-2-Acetolactate ⇌ 2-Oxo-3-hydroxyisovalerate  (cytoplasm)
   Genes: ERR2221348.contigs.RAST.CDS.1048
   MetaNetX MNXR74397

25. ketol-acid reductoisomerase (2,3-dihydroxy-3-methylbutanoate), EC 1.1.1.86
   (R)-2,3-Dihydroxy-3-methylbutanoate + NADP+ ⇌ 2-Oxo-3-hydroxyisovalerate + H+ + NADPH  (cytoplasm)
   Genes: ERR2221348.contigs.RAST.CDS.1048
   MetaNetX MNXR74267

26. 2-Methylacetyl-CoA thiolase, EC 2.3.1.16
   2-methylacetoacetyl-CoA(4-) + CoA → Acetyl-CoA + Propanoyl-CoA  (cytoplasm)
   Genes: ERR2221348.contigs.RAST.CDS.1124 or ERR2221348.contigs.RAST.CDS.5412 or ERR2221348.contigs.RAST.CDS.1018 or ERR2221348.contigs.RAST.CDS.5260
   MetaNetX MNXR342

27. Methylmalonyl Coenzyme A Decarboxylase, EC 4.1.1.9
   H+ + (S)-methylmalonyl-CoA(5-) → CO2 + Propanoyl-CoA  (cytoplasm)
   Genes: ERR2221348.contigs.RAST.CDS.927
   MetaNetX MNXR74464

28. methylmalonate-semialdehyde dehydrogenase (propanol), EC 1.2.1.27
   CoA + NAD+ + Propanal → H+ + NADH + Propanoyl-CoA  (cytoplasm)
   Genes: ERR2221348.contigs.RAST.CDS.5474
   MetaNetX MNXR3606

29. methylmalonate-semialdehyde dehydrogenase (malonic semialdehyde), EC 1.2.1.27
   CoA + 3-oxopropanoate + NAD+ → Acetyl-CoA + CO2 + NADH  (cytoplasm)
   Genes: ERR2221348.contigs.RAST.CDS.2194 or ERR2221348.contigs.RAST.CDS.2145
   MetaNetX MNXR3607

Subsystem: Valine, leucine, and isoleucine metabolism